TCA cycle II (plants and fungi)

Organism: Zea mays CML277
Source: MaizeGDB_E2P2_CML277 E2P2 pathway table (computationally predicted pathway/genome database)

Identifier: PWY-5690
Synonyms: TCA cycle -- aerobic respiration; tricarboxylic acid cycle; citric acid cycle; Szent-Gyorgyi-Krebs cycle; Krebs cycle
Pathway class: TCA cycle
Evidence in the reference record: computational

Summary (from the reference record of this pathway):
One of the main differences between the eukaryotic TCA cycle (described in this pathway) and the prokaryotic TCA cycle I (prokaryotic) is that the later contains an alternative route between (S)-malate and oxaloacetate, catalyzed by the enzyme malate:quinone oxidoreductase (EC 1.1.99.16). That enzyme is found in some bacteria, but is absence from most eukaryotes, in which the reaction is catalyzed only by the mitochondrial malate dehydrogenase (EC 1.1.1.37). Another difference concerns the enzyme isocitrate dehydrogenase. Prokaryotes possess only an isocitrate dehydrogenase (NADP-dependent) form, which supports both respiration via the TCA cycle and glutamate biosynthesis for anabolic reactions. Eukaryotes, on the other hand, have two types of the enzyme - NADP-dependent forms (EC 1.1.1.42) and NAD-dependent forms (EC 1.1.1.41). It has been shown that the NADP-dependent enzymes are involved primarily in glutamate biosynthesis, while the NAD-dependent enzymes are involved in respiration [PMID 2198251].

Reaction steps:
1. fumarate + H2O <=> (S)-malate (EC 4.2.1.2; FUMHYDR-RXN)
   enzyme: fumarate hydratase, encoded by Zm00024ab009540, Zm00024ab016800, Zm00024ab251800, Zm00024ab314840, Zm00024ab421060
   follows step 9
2. (S)-malate + NAD+ <=> oxaloacetate + NADH + H+ (EC 1.1.1.37; MALATE-DEH-RXN)
   enzyme: (S)-malate dehydrogenase (NAD(+), oxaloacetate-forming), encoded by Zm00024ab041880, Zm00024ab046440, Zm00024ab059880, Zm00024ab075660, Zm00024ab136410, Zm00024ab157530, Zm00024ab161050, Zm00024ab182590, Zm00024ab191580, Zm00024ab225130, Zm00024ab302010, Zm00024ab335020, Zm00024ab347420, Zm00024ab347430, Zm00024ab351330, Zm00024ab442980
3. acetyl-CoA + H2O + oxaloacetate => citrate + coenzyme A + H+ (EC 2.3.3.3, 2.3.3.16, 2.3.3.1; CITSYN-RXN)
   enzyme: citrate (Re)-synthase, encoded by Zm00024ab209570, Zm00024ab240640, Zm00024ab243520, Zm00024ab381090
4. citrate <=> cis-aconitate + H2O (EC 4.2.1.3; ACONITATEDEHYDR-RXN)
   no enzyme is linked to this step in the database
5. cis-aconitate + H2O <=> D-threo-isocitrate (EC 4.2.1.3; ACONITATEHYDR-RXN)
   no enzyme is linked to this step in the database
6. NAD+ + D-threo-isocitrate => 2-oxoglutarate + NADH + CO2 (EC 1.1.1.286, 1.1.1.41; ISOCITRATE-DEHYDROGENASE-NAD+-RXN)
   enzyme: isocitrate--homoisocitrate dehydrogenase, encoded by Zm00024ab130930, Zm00024ab186970, Zm00024ab250080, Zm00024ab339830, Zm00024ab435160
7. 2-oxoglutarate + coenzyme A + NAD+ => succinyl-CoA + CO2 + NADH (EC 1.2.1.105; 2OXOGLUTARATEDEH-RXN)
   no enzyme is linked to this step in the database
8. succinyl-CoA + ADP + phosphate <=> succinate + coenzyme A + ATP (EC 6.2.1.5; SUCCCOASYN-RXN)
   enzyme: succinate--CoA ligase (ADP-forming), encoded by Zm00024ab065710, Zm00024ab109380, Zm00024ab188090, Zm00024ab251510, Zm00024ab332200
9. an electron-transfer quinone + succinate [in] <=> an electron-transfer quinol + fumarate [in] (EC 1.3.5.1; RXN-14971; location: inner membrane (sensu Gram-negative Bacteria))
   enzyme: succinate dehydrogenase, encoded by Zm00024ab045440, Zm00024ab098740, Zm00024ab100250, Zm00024ab119830, Zm00024ab148560, Zm00024ab176470, Zm00024ab209120, Zm00024ab224620, Zm00024ab266030, Zm00024ab296260, Zm00024ab305100, Zm00024ab344910, Zm00024ab365630, Zm00024ab383280

Genes (49): Zm00024ab009540, Zm00024ab016800, Zm00024ab251800, Zm00024ab314840, Zm00024ab421060, Zm00024ab041880, Zm00024ab046440, Zm00024ab059880, Zm00024ab075660, Zm00024ab136410, Zm00024ab157530, Zm00024ab161050, Zm00024ab182590, Zm00024ab191580, Zm00024ab225130, Zm00024ab302010, Zm00024ab335020, Zm00024ab347420, Zm00024ab347430, Zm00024ab351330, Zm00024ab442980, Zm00024ab209570, Zm00024ab240640, Zm00024ab243520, Zm00024ab381090, Zm00024ab130930, Zm00024ab186970, Zm00024ab250080, Zm00024ab339830, Zm00024ab435160, Zm00024ab065710, Zm00024ab109380, Zm00024ab188090, Zm00024ab251510, Zm00024ab332200, Zm00024ab045440, Zm00024ab098740, Zm00024ab100250, Zm00024ab119830, Zm00024ab148560, Zm00024ab176470, Zm00024ab209120, Zm00024ab224620, Zm00024ab266030, Zm00024ab296260, Zm00024ab305100, Zm00024ab344910, Zm00024ab365630, Zm00024ab383280
